Lipoprotein biosynthesis (N-acyl transfer) in Pseudomonas jessenii

Class: Protein modification. Proteins placed by automatic annotation (unreviewed entries).

Member: apolipoprotein N-acyltransferase (EC 2.3.1.269). Genes: lnt (SAMN04490187_0180, A0A231FWU3), lnt (FHG55_11445, A0A5C4L097)
  N-terminal S-1,2-diacyl-sn-glyceryl-L-cysteinyl-[lipoprotein] + a glycerophospholipid = N-acyl-S-1,2-diacyl-sn-glyceryl-L-cysteinyl-[lipoprotein] + a 2-acyl-sn-glycero-3-phospholipid + H(+) [RHEA:48228]
